One subsystem of EMBL GEMs Acetohalobium arabaticum DSM 5501, a genome-scale metabolic model of Acetohalobium arabaticum DSM 5501: 4 reactions and 3 genes.
The model file names no subsystems; reactions are grouped by the subsystem or pathway that their identifiers have in BiGG, VMH, KEGG or MetaCyc, so a group may be only a fragment of its pathway.

reaction | equation | compartment | EC | gene rule | PMID
R R  butanediol dehydrogenase | NAD+ + R R 2 3 Butanediol ⇌ H+ + NADH + R Acetoin | cytosol | 1.1.1.4 | WP_041667268.1 | -
Butyrate kinase | ATP + Butyrate (n-C4:0) → ADP + Butanoyl phosphate | cytosol | 2.7.2.7 | WP_013277443.1 | -
Phosphate butyryltransferase | Butanoyl-CoA + Phosphate ⇌ CoA + Butanoyl phosphate | cytosol | 2.3.1.19 | WP_013277444.1 | -
HCO3 equilibration reaction | CO2 + H2O ⇌ H+ + Bicarbonate | cytosol | 4.2.1.1 | none (spontaneous) | -

Genes: WP_041667268.1, WP_013277443.1, WP_013277444.1

Subsystem: Butanoate metabolism